# Riboflavin metabolism - Flagellimonas marinaquae
KEGG pathway maqi00740
Organism: Flagellimonas marinaquae (Prokaryotes > Bacteria > Bacteroidota > Flagellimonas)
Projected from a reference pathway through KEGG orthologs, so not all of it need apply to this organism.
Class: Metabolism > Metabolism of cofactors and vitamins

[Riboflavin biosynthesis, plants and bacteria, GTP => riboflavin/FMN/FAD (module M00125, partly present)]
Step 1: GTP => 2,5-Diamino-6-(5-phospho-D-ribosylamino)pyrimidin-4(3H)-one. GTP + 4 H2O <=> Formate + 2,5-Diamino-6-(5-phospho-D-ribosylamino)pyrimidin-4(3H)-one + 2 Orthophosphate (R00425, EC 3.5.4.25). Catalysed by 3,4-dihydroxy 2-butanone 4-phosphate synthase / GTP cyclohydrolase II: ribB (LDL77_19000).
Step 2: 2,5-Diamino-6-(5-phospho-D-ribosylamino)pyrimidin-4(3H)-one => 5-Amino-6-(5'-phosphoribosylamino)uracil. 2,5-Diamino-6-(5-phospho-D-ribosylamino)pyrimidin-4(3H)-one + H2O <=> 5-Amino-6-(5'-phosphoribosylamino)uracil + Ammonia (R03459, EC 3.5.4.26). Catalysed by diaminohydroxyphosphoribosylaminopyrimidine deaminase / 5-amino-6-(5-phosphoribosylamino)uracil reductase: ribD (LDL77_19790).
Step 3: 5-Amino-6-(5'-phosphoribosylamino)uracil => 5-Amino-6-(5'-phospho-D-ribitylamino)uracil. 5-Amino-6-(5'-phospho-D-ribitylamino)uracil + NADP+ <=> 5-Amino-6-(5'-phosphoribosylamino)uracil + NADPH + H+ (R03458, EC 1.1.1.193). Catalysed by diaminohydroxyphosphoribosylaminopyrimidine deaminase / 5-amino-6-(5-phosphoribosylamino)uracil reductase: ribD.
Step 4: 5-Amino-6-(5'-phospho-D-ribitylamino)uracil => 5-Amino-6-(1-D-ribitylamino)uracil. Reaction R07280. No gene is listed for this step.
Step 5: New starting compound: D-Ribulose 5-phosphate => L-3,4-Dihydroxybutan-2-one 4-phosphate. D-Ribulose 5-phosphate <=> L-3,4-Dihydroxybutan-2-one 4-phosphate + Formate (R07281, EC 4.1.99.12). Catalysed by 3,4-dihydroxy 2-butanone 4-phosphate synthase / GTP cyclohydrolase II: ribB.
Step 6: 5-Amino-6-(1-D-ribitylamino)uracil + L-3,4-Dihydroxybutan-2-one 4-phosphate => 6,7-Dimethyl-8-(D-ribityl)lumazine. 5-Amino-6-(1-D-ribitylamino)uracil + L-3,4-Dihydroxybutan-2-one 4-phosphate <=> 6,7-Dimethyl-8-(D-ribityl)lumazine + 2 H2O + Orthophosphate (R04457, EC 2.5.1.78). Catalysed by 6,7-dimethyl-8-ribityllumazine synthase: ribH (LDL77_02940).
Step 7: 6,7-Dimethyl-8-(D-ribityl)lumazine => Riboflavin. 2 6,7-Dimethyl-8-(D-ribityl)lumazine <=> Riboflavin + 5-Amino-6-(1-D-ribitylamino)uracil (R00066, EC 2.5.1.9). Catalysed by riboflavin synthase: LDL77_08150.
Step 8: Riboflavin => FMN. ATP + Riboflavin <=> ADP + FMN (R00549, EC 2.7.1.26). Catalysed by riboflavin kinase / FMN adenylyltransferase: LDL77_10680.
Step 9: FMN => FAD. ATP + FMN <=> Diphosphate + FAD (R00161, EC 2.7.7.2). Catalysed by riboflavin kinase / FMN adenylyltransferase: LDL77_10680.

[Further reactions]
- FMN => Reduced FMN. Reduced FMN + NADP+ <=> FMN + NADPH + H+ (R05706, EC 1.5.1.38). Catalysed by FMN reductase: LDL77_02680.
- Prenol => Dimethylallyl phosphate. Prenol + ATP <=> Dimethylallyl phosphate + ADP (R12897, EC 2.7.1.-). Catalysed by hydroxyethylthiazole kinase: thiM (LDL77_05510).
